A KEGG organism pathway
Organism: Mycolicibacterium anyangense (Prokaryotes > Bacteria > Actinomycetota > Mycolicibacterium)
The steps and any description are KEGG's general ones. This genome's genes are matched to them by orthology.

Reactions
L-Tyrosine <=> 3-(4-Hydroxyphenyl)pyruvate. L-Tyrosine + 2-Oxoglutarate <=> 3-(4-Hydroxyphenyl)pyruvate + L-Glutamate (R00734, EC 2.6.1.9). Catalysed by histidinol-phosphate aminotransferase: hisC (MANY_11630), pat (MANY_35870).
Prephenate => 3-(4-Hydroxyphenyl)pyruvate. Prephenate + NAD+ <=> 3-(4-Hydroxyphenyl)pyruvate + CO2 + NADH + H+ (R01728, EC 1.3.1.12). Catalysed by prephenate dehydrogenase: MANY_35570.

Name of this pathway: Novobiocin biosynthesis - Mycolicibacterium anyangense
KEGG pathway many00401
Class: Metabolism > Biosynthesis of other secondary metabolites
